FMN biosynthesis in Halovenus carboxidivorans

Class: Cofactor biosynthesis. Proteins placed by automatic annotation (unreviewed entries).

Sub-pathway: FMN from riboflavin (CTP route)
Step 1 of 1: CTP-dependent riboflavin kinase (EC 2.7.1.161). Genes: GRX03_08220 (A0A6B0T382)
  riboflavin + CTP = CDP + FMN + H(+) [RHEA:25021]
